Omega-3 fatty acid metabolism in Salmo salar
Subsystem of 8030 (GEMsforTrophicLevels), a genome-scale metabolic model of Salmo salar. It holds 75 reactions and 112 genes.

1. HMR 2472 (HMR_2472), EC 1.14.19.-
   H+ + linolenoyl-CoA + NADPH + O2 -> (6Z,9Z,12Z,15Z)-octadecatetraenoyl-CoA + 2 H2O + NADP+  (cytosol)
   Genes: fadsd6 or d6fadc or fadsd5 or ENSSSAG00000073267

2. HMR_2475, EC 2.3.1.199
   (6Z,9Z,12Z,15Z)-octadecatetraenoyl-CoA + H+ + malonyl-CoA -> 3-keto-eicosa-8,11,14,17-all-cis-tetraenoyl-CoA + CO2 + CoA  (cytosol)
   Genes: ENSSSAG00000002910 or elovl1b or elvol5a or elovl4 or ENSSSAG00000024077 or ENSSSAG00000030785 or LOC106571348 or ENSSSAG00000049750 or ENSSSAG00000054619 or LOC106589262 or ENSSSAG00000062789 or ENSSSAG00000071882 or LOC106580590 or LOC106611586 or elovl6 or elov7 or LOC106599266 or LOC106569200 or elovl2 or elovl5
   Evidence: PMID 10970790

3. HMR_2478, EC 1.1.1.330
   3-keto-eicosa-8,11,14,17-all-cis-tetraenoyl-CoA + H+ + NADPH -> 3(S)-hydroxy-all-cis-8,11,14,17-eicosatetraenoyl-CoA + NADP+  (cytosol)
   Genes: ENSSSAG00000009782 or hsd17b12b or LOC106562710 or hsd17b12a
   Evidence: PMID 10970790

4. HMR_2480, EC 4.2.1.134
   3(S)-hydroxy-all-cis-8,11,14,17-eicosatetraenoyl-CoA -> eicosa-(2E,8Z,11Z,14Z,17Z)-pentaenoyl-CoA + H2O  (cytosol)
   Genes: hacd3 or LOC106562668 or LOC106612309 or hacd4 or phs1 or LOC106578705 or LOC106590135 or hacd2
   Evidence: PMID 10970790

5. HMR_2482, EC 1.3.1.93
   eicosa-(2E,8Z,11Z,14Z,17Z)-pentaenoyl-CoA + H+ + NADPH -> (8Z,11Z,14Z,17Z)-eicosatetraenoyl-CoA + NADP+  (cytosol)
   Genes: ENSSSAG00000000635 or LOC106595986
   Evidence: PMID 10970790

6. HMR 2484 (HMR_2484), EC 1.14.19.-
   (8Z,11Z,14Z,17Z)-eicosatetraenoyl-CoA + H+ + NADPH + O2 -> (5Z,8Z,11Z,14Z,17Z)-eicosapentaenoyl-CoA + 2 H2O + NADP+  (cytosol)
   Genes: fadsd6 or d6fadc or fadsd5 or ENSSSAG00000073267

7. HMR_2486, EC 2.3.1.199
   (5Z,8Z,11Z,14Z,17Z)-eicosapentaenoyl-CoA + H+ + malonyl-CoA -> 3-oxo-docosa-7,10,13,16,19-all-cis-pentaenoyl-CoA + CO2 + CoA  (cytosol)
   Genes: ENSSSAG00000002910 or elovl1b or elvol5a or elovl4 or ENSSSAG00000024077 or ENSSSAG00000030785 or LOC106571348 or ENSSSAG00000049750 or ENSSSAG00000054619 or LOC106589262 or ENSSSAG00000062789 or ENSSSAG00000071882 or LOC106580590 or LOC106611586 or elovl6 or elov7 or LOC106599266 or LOC106569200 or elovl2 or elovl5
   Evidence: PMID 10970790

8. HMR_2489, EC 1.1.1.330
   3-oxo-docosa-7,10,13,16,19-all-cis-pentaenoyl-CoA + H+ + NADPH -> 3(S)-hydroxy-docosa-7,10,13,16,19-all-cis-pentaenoyl-CoA + NADP+  (cytosol)
   Genes: ENSSSAG00000009782 or hsd17b12b or LOC106562710 or hsd17b12a
   Evidence: PMID 10970790

9. HMR_2491, EC 4.2.1.134
   3(S)-hydroxy-docosa-7,10,13,16,19-all-cis-pentaenoyl-CoA -> 2-trans-7,10,13,16,19-all-cis-docosahexaenoyl-CoA + H2O  (cytosol)
   Genes: hacd3 or LOC106562668 or LOC106612309 or hacd4 or phs1 or LOC106578705 or LOC106590135 or hacd2
   Evidence: PMID 10970790

10. HMR_2493, EC 1.3.1.93
   2-trans-7,10,13,16,19-all-cis-docosahexaenoyl-CoA + H+ + NADPH -> (7Z,10Z,13Z,16Z,19Z)-docosapentaenoyl-CoA + NADP+  (cytosol)
   Genes: ENSSSAG00000000635 or LOC106595986
   Evidence: PMID 10970790

11. HMR 2495 (HMR_2495)
   (7Z,10Z,13Z,16Z,19Z)-docosapentaenoyl-CoA + H+ + NADPH + O2 -> (4Z,7Z,10Z,13Z,16Z,19Z)-docosahexaenoyl-CoA + 2 H2O + NADP+  (cytosol)

12. HMR_2497, EC 2.3.1.199
   (7Z,10Z,13Z,16Z,19Z)-docosapentaenoyl-CoA + H+ + malonyl-CoA -> 3-oxo-tetracosa-9,12,15,18,21-all-cis-pentaenoyl-CoA + CO2 + CoA  (cytosol)
   Genes: ENSSSAG00000002910 or elovl1b or elvol5a or elovl4 or ENSSSAG00000024077 or ENSSSAG00000030785 or LOC106571348 or ENSSSAG00000049750 or ENSSSAG00000054619 or LOC106589262 or ENSSSAG00000062789 or ENSSSAG00000071882 or LOC106580590 or LOC106611586 or elovl6 or elov7 or LOC106599266 or LOC106569200 or elovl2 or elovl5
   Evidence: PMID 10970790

13. HMR_2499, EC 1.1.1.330
   3-oxo-tetracosa-9,12,15,18,21-all-cis-pentaenoyl-CoA + H+ + NADPH -> 3(S)-hydroxy-tetracosa-9,12,15,18,21-all-cis-pentaenoyl-CoA + NADP+  (cytosol)
   Genes: ENSSSAG00000009782 or hsd17b12b or LOC106562710 or hsd17b12a
   Evidence: PMID 10970790

14. HMR_2501, EC 4.2.1.134
   3(S)-hydroxy-tetracosa-9,12,15,18,21-all-cis-pentaenoyl-CoA -> 2-trans-9,12,15,18,21-all-cis-tetracosahexaenoyl-CoA + H2O  (cytosol)
   Genes: hacd3 or LOC106562668 or LOC106612309 or hacd4 or phs1 or LOC106578705 or LOC106590135 or hacd2
   Evidence: PMID 10970790

15. HMR_2503, EC 1.3.1.93
   2-trans-9,12,15,18,21-all-cis-tetracosahexaenoyl-CoA + H+ + NADPH -> (9Z,12Z,15Z,18Z,21Z)-tetracosapentaenoyl-CoA + NADP+  (cytosol)
   Genes: ENSSSAG00000000635 or LOC106595986
   Evidence: PMID 10970790

16. HMR_2505, EC 1.14.19.3
   (9Z,12Z,15Z,18Z,21Z)-tetracosapentaenoyl-CoA + H+ + NADH + O2 -> (6Z,9Z,12Z,15Z,18Z,21Z)-tetracosahexaenoyl-CoA + 2 H2O + NAD+  (cytosol)
   Genes: fadsd6 or d6fadc or fadsd5 or ENSSSAG00000073267

17. HMR_2515, EC 2.3.1.199
   (8Z,11Z,14Z,17Z)-eicosatetraenoyl-CoA + H+ + malonyl-CoA -> 3-oxo-docosa-10,13,16,19-all-cis-tetraenoyl-CoA + CO2 + CoA  (cytosol)
   Genes: ENSSSAG00000002910 or elovl1b or elvol5a or elovl4 or ENSSSAG00000024077 or ENSSSAG00000030785 or LOC106571348 or ENSSSAG00000049750 or ENSSSAG00000054619 or LOC106589262 or ENSSSAG00000062789 or ENSSSAG00000071882 or LOC106580590 or LOC106611586 or elovl6 or elov7 or LOC106599266 or LOC106569200 or elovl2 or elovl5
   Evidence: PMID 10970790

18. HMR_2516, EC 1.1.1.330
   3-oxo-docosa-10,13,16,19-all-cis-tetraenoyl-CoA + H+ + NADPH -> 3(S)-hydroxy-docosa-10,13,16,19-all-cis-tetraenoyl-CoA + NADP+  (cytosol)
   Genes: ENSSSAG00000009782 or hsd17b12b or LOC106562710 or hsd17b12a
   Evidence: PMID 10970790

19. HMR_2518, EC 4.2.1.134
   3(S)-hydroxy-docosa-10,13,16,19-all-cis-tetraenoyl-CoA -> H2O + trans,cis,cis,cis,cis-2,10,13,16,19-docosapentaenoyl-CoA  (cytosol)
   Genes: hacd3 or LOC106562668 or LOC106612309 or hacd4 or phs1 or LOC106578705 or LOC106590135 or hacd2
   Evidence: PMID 10970790

20. HMR_2520, EC 1.3.1.93
   H+ + NADPH + trans,cis,cis,cis,cis-2,10,13,16,19-docosapentaenoyl-CoA -> 10,13,16,19-docosatetraenoyl-CoA + NADP+  (cytosol)
   Genes: ENSSSAG00000000635 or LOC106595986
   Evidence: PMID 10970790

21. HMR_2522, EC 2.3.1.199
   10,13,16,19-docosatetraenoyl-CoA + H+ + malonyl-CoA -> 3-oxo-tetracosa-12,15,18,21-all-cis-tetraenoyl-CoA + CO2 + CoA  (cytosol)
   Genes: ENSSSAG00000002910 or elovl1b or elvol5a or elovl4 or ENSSSAG00000024077 or ENSSSAG00000030785 or LOC106571348 or ENSSSAG00000049750 or ENSSSAG00000054619 or LOC106589262 or ENSSSAG00000062789 or ENSSSAG00000071882 or LOC106580590 or LOC106611586 or elovl6 or elov7 or LOC106599266 or LOC106569200 or elovl2 or elovl5
   Evidence: PMID 10970790

22. HMR_2524, EC 1.1.1.330
   3-oxo-tetracosa-12,15,18,21-all-cis-tetraenoyl-CoA + H+ + NADPH -> 3(S)-hydroxy-tetracosa-12,15,18,21-all-cis-tetraenoyl-CoA + NADP+  (cytosol)
   Genes: ENSSSAG00000009782 or hsd17b12b or LOC106562710 or hsd17b12a
   Evidence: PMID 10970790

23. HMR_2526, EC 4.2.1.134
   3(S)-hydroxy-tetracosa-12,15,18,21-all-cis-tetraenoyl-CoA -> H2O + trans,cis,cis,cis,cis-2,12,15,18,21-tetracosapentaenoyl-CoA  (cytosol)
   Genes: hacd3 or LOC106562668 or LOC106612309 or hacd4 or phs1 or LOC106578705 or LOC106590135 or hacd2
   Evidence: PMID 10970790

24. HMR_2528, EC 1.3.1.93
   H+ + NADPH + trans,cis,cis,cis,cis-2,12,15,18,21-tetracosapentaenoyl-CoA -> 12,15,18,21-tetracosatetraenoyl-CoA + NADP+  (cytosol)
   Genes: ENSSSAG00000000635 or LOC106595986
   Evidence: PMID 10970790

25. HMR_2510, EC 1.3.3.6
   (6Z,9Z,12Z,15Z,18Z,21Z)-tetracosahexaenoyl-CoA + O2 -> delta2-THA-CoA + H2O2  (peroxisome)
   Genes: ENSSSAG00000039321 or LOC100380782 or acox3
   Evidence: PMID 11734209

26. HMR_2511, EC 4.2.1.17
   delta2-THA-CoA + H2O -> 3-hydroxy-THA-CoA  (peroxisome)
   Genes: (LOC106611334 or LOC106603767) and (ENSSSAG00000052819 or ehhadh) and (eci2 or LOC106590083) and LOC106606271
   Evidence: PMID 11734209

27. HMR_2512, EC 1.1.1.35, 1.1.1.211
   3-hydroxy-THA-CoA + NAD+ -> 3-keto-THA-CoA + H+ + NADH  (peroxisome)
   Genes: (ENSSSAG00000044969 or ENSSSAG00000045640) and (ENSSSAG00000052819 or ehhadh) and (hsd17b4 or ENSSSAG00000078154)
   Evidence: PMID 11734209

28. HMR_2513, EC 2.3.1.16
   3-keto-THA-CoA + CoA -> (4Z,7Z,10Z,13Z,16Z,19Z)-docosahexaenoyl-CoA + acetyl-CoA  (peroxisome)
   Genes: (ENSSSAG00000044969 or ENSSSAG00000045640) and (myo5b or LOC106568167)
   Evidence: PMID 11734209

29. Very-Long-Chain 3-Oxoacyl Coenzyme A Synthase (HMR_2530), EC 2.3.1.199
   H+ + linolenoyl-CoA + malonyl-CoA -> 3-oxoeicosa-cis,cis,cis-11,14,17-trienoyl-CoA + CO2 + CoA  (cytosol)
   Genes: ENSSSAG00000002910 or elovl1b or elvol5a or elovl4 or ENSSSAG00000024077 or ENSSSAG00000030785 or LOC106571348 or ENSSSAG00000049750 or ENSSSAG00000054619 or LOC106589262 or ENSSSAG00000062789 or ENSSSAG00000071882 or LOC106580590 or LOC106611586 or elovl6 or elov7 or LOC106599266 or LOC106569200 or elovl2 or elovl5
   Evidence: PMID 10970790

30. Very-Long-Chain 3-Oxoacyl Coenzyme A Reductase (HMR_2533), EC 1.1.1.330
   3-oxoeicosa-cis,cis,cis-11,14,17-trienoyl-CoA + H+ + NADPH -> (3S)-hydroxy-eicosa-cis,cis,cis-11,14,17-trienoyl-CoA + NADP+  (cytosol)
   Genes: ENSSSAG00000009782 or hsd17b12b or LOC106562710 or hsd17b12a
   Evidence: PMID 10970790

31. Very-Long-Chain (3R)-3-Hydroxyacyl Coenzyme A Dehydratase (HMR_2535), EC 4.2.1.134
   (3S)-hydroxy-eicosa-cis,cis,cis-11,14,17-trienoyl-CoA -> H2O + trans,cis,cis,cis-2,11,14,17-eicosatetraenoyl-CoA  (cytosol)
   Genes: hacd3 or LOC106562668 or LOC106612309 or hacd4 or phs1 or LOC106578705 or LOC106590135 or hacd2
   Evidence: PMID 10970790

32. Very-Long-Chain Enoyl Coenzyme A Reductase (HMR_2537), EC 1.3.1.93
   H+ + NADPH + trans,cis,cis,cis-2,11,14,17-eicosatetraenoyl-CoA -> (11Z,14Z,17Z)-eicosatrienoyl-CoA + NADP+  (cytosol)
   Genes: ENSSSAG00000000635 or LOC106595986
   Evidence: PMID 10970790

33. Very-Long-Chain 3-Oxoacyl Coenzyme A Synthase (HMR_2540), EC 2.3.1.199
   (11Z,14Z,17Z)-eicosatrienoyl-CoA + H+ + malonyl-CoA -> 3-oxo-docosa-13,16,19-all-cis-trienoyl-CoA + CO2 + CoA  (cytosol)
   Genes: ENSSSAG00000002910 or elovl1b or elvol5a or elovl4 or ENSSSAG00000024077 or ENSSSAG00000030785 or LOC106571348 or ENSSSAG00000049750 or ENSSSAG00000054619 or LOC106589262 or ENSSSAG00000062789 or ENSSSAG00000071882 or LOC106580590 or LOC106611586 or elovl6 or elov7 or LOC106599266 or LOC106569200 or elovl2 or elovl5
   Evidence: PMID 10970790

34. Very-Long-Chain 3-Oxoacyl Coenzyme A Reductase (HMR_2541), EC 1.1.1.330
   3-oxo-docosa-13,16,19-all-cis-trienoyl-CoA + H+ + NADPH -> 3(S)-hydroxy-docosa-13,16,19-all-cis-trienoyl-CoA + NADP+  (cytosol)
   Genes: ENSSSAG00000009782 or hsd17b12b or LOC106562710 or hsd17b12a
   Evidence: PMID 10970790

35. Very-Long-Chain (3R)-3-Hydroxyacyl Coenzyme A Dehydratase (HMR_2542), EC 4.2.1.134
   3(S)-hydroxy-docosa-13,16,19-all-cis-trienoyl-CoA -> H2O + trans,cis,cis,cis-2,13,16,19-docosatetraenoyl-CoA  (cytosol)
   Genes: hacd3 or LOC106562668 or LOC106612309 or hacd4 or phs1 or LOC106578705 or LOC106590135 or hacd2
   Evidence: PMID 10970790

36. Very-Long-Chain Enoyl Coenzyme A Reductase (HMR_2543), EC 1.3.1.93
   H+ + NADPH + trans,cis,cis,cis-2,13,16,19-docosatetraenoyl-CoA -> 13,16,19-docosatrienoyl-CoA + NADP+  (cytosol)
   Genes: ENSSSAG00000000635 or LOC106595986
   Evidence: PMID 10970790

37. HMR_2544, EC 1.13.11.34
   EPA + O2 -> 5(S)-HpEPE  (cytosol)
   Genes: alox5a or LOC106613187
   Evidence: PMID 10617998

38. HMR_2545
   5(S)-HEPE + H2O <-> 5(S)-HpEPE + 2 H+  (cytosol)
   Evidence: PMID 6330066

39. HMR_2549
   5(S)-HpEPE <-> H2O + leukotriene A5  (cytosol)
   Evidence: PMID 8847485

40. HMR_2550
   H2O + leukotriene A5 -> 5,12-dihydroxy-(6E)-LTB5  (cytosol)
   Evidence: PMID 8847485

41. HMR_2551, EC 3.3.2.6
   H2O + leukotriene A5 <-> leukotriene B5  (cytosol)
   Genes: lkha4 or LOC106576033
   Evidence: PMID 6330066, 6096400

42. HMR_2553, EC 1.14.13.30
   H+ + leukotriene B5 + NADPH + O2 -> 20-hydroxy-LTB5 + H2O + NADP+  (cytosol)
   Genes: LOC106592262 or LOC106605105 or LOC106577419 or cyp4t8
   Evidence: PMID 8847485

43. HMR_2552, EC 4.4.1.20
   GSH + leukotriene A5 <-> leukotriene C5  (cytosol)
   Genes: ENSSSAG00000073499
   Evidence: PMID 6096400, 6330066

44. HMR_2556, EC 2.3.2.2
   H2O + leukotriene C5 <-> glutamate + leukotriene D5  (cytosol)
   Genes: ggt7 or ENSSSAG00000006381 or LOC106565945 or ENSSSAG00000006523 or ggt1b or ggt5b or ggt5a or LOC106596834 or LOC106568231 or LOC106568230 or LOC106585501
   Evidence: PMID 6096400, 6330066

45. HMR_2546, EC 1.1.1.184
   5(S)-HEPE + NADP+ <-> 5-oxo-EPE + H+ + NADPH  (cytosol)
   Genes: ENSSSAG00000003984 or cbr1 or LOC106563954 or ENSSSAG00000008346 or zgc:101858 or ENSSSAG00000014680 or LOC106601273 or si:dkey-12e7.4 or dhrs4 or ENSSSAG00000045054 or zgc:65997 or ENSSSAG00000059598 or zgc:110339 or ENSSSAG00000063764 or zgc:158868 or zgc:113054 or ENSSSAG00000077830 or LOC106582779
   Evidence: PMID 8847485

46. HMR_2548, EC 1.1.1.184
   5(S)-HEPE + NADP+ <-> 5-oxo-EPE + H+ + NADPH  (peroxisome)
   Genes: ENSSSAG00000003984 or cbr1 or LOC106563954 or ENSSSAG00000008346 or zgc:101858 or ENSSSAG00000014680 or LOC106601273 or si:dkey-12e7.4 or dhrs4 or ENSSSAG00000045054 or zgc:65997 or ENSSSAG00000059598 or zgc:110339 or ENSSSAG00000063764 or zgc:158868 or zgc:113054 or ENSSSAG00000077830 or LOC106582779
   Evidence: PMID 8847485

47. HMR_2555, EC 1.14.13.30
   H+ + leukotriene B5 + NADPH + O2 -> 20-hydroxy-LTB5 + H2O + NADP+  (endoplasmic reticulum)
   Genes: LOC106592262 or LOC106605105 or LOC106577419 or cyp4t8
   Evidence: PMID 8847485

48. HMR_2557, EC 1.14.99.1
   EPA + O2 -> 15(R)-HpEPE  (cytosol)
   Genes: LOC106599098 or pgh1 or LOC100136456 or LOC106583970 or ptgs1 or ptgs2b
   Evidence: PMID 11034610

49. HMR 2558 (HMR_2558)
   15(R)-HpEPE -> 15(S)-HpEPE  (cytosol)

50. HMR_2559
   15(S)-HEPE + H2O <-> 15(S)-HpEPE + 2 H+  (cytosol)
   Evidence: PMID 11034610

51. HMR 2560 (HMR_2560)
   15(R)-HEPE + H2O <-> 15(R)-HpEPE + 2 H+  (cytosol)

52. HMR_2561, EC 1.13.11.34
   15(R)-HEPE + O2 -> 5(S),6(S)-epoxy-15(R)-HEPE + H2O  (cytosol)
   Genes: alox5a or LOC106613187

53. HMR_2562, EC 3.3.2.9, 3.3.2.10
   5(S),6(S)-epoxy-15(R)-HEPE + H2O -> 15-epi-lipoxin B5  (cytosol)
   Genes: LOC106611412 or ephx2 or ephx5
   Evidence: PMID 11034610

54. HMR_2563, EC 3.3.2.9, 3.3.2.10
   5(S),6(S)-epoxy-15(R)-HEPE + H2O -> 15-epi-lipoxin A5  (cytosol)
   Genes: LOC106611412 or ephx2 or ephx5
   Evidence: PMID 11034610

55. HMR_2565, EC 1.13.11.34
   EPA + O2 -> 5(S)-HpEPE  (nucleus)
   Genes: alox5a or LOC106613187
   Evidence: PMID 10617998

56. HMR_2566, EC 1.14.99.1
   EPA + O2 -> 15(R)-HpEPE  (nucleus)
   Genes: LOC106599098 or pgh1 or LOC100136456 or LOC106583970 or ptgs1 or ptgs2b
   Evidence: PMID 11034610

57. HMR_2567
   15(R)-HEPE + H2O <-> 15(R)-HpEPE + 2 H+  (nucleus)

58. HMR_2568, EC 1.13.11.34
   15(R)-HEPE + O2 -> 5(S),6(S)-epoxy-15(R)-HEPE + H2O  (nucleus)
   Genes: alox5a or LOC106613187
   Evidence: PMID 11034610

59. HMR_2570, EC 1.14.99.1
   EPA + O2 -> 15(R)-HpEPE  (endoplasmic reticulum)
   Genes: LOC106599098 or pgh1 or LOC100136456 or LOC106583970 or ptgs1 or ptgs2b
   Evidence: PMID 11034610

60. HMR 2571 (HMR_2571)
   15(R)-HEPE + H2O <-> 15(R)-HpEPE + 2 H+  (endoplasmic reticulum)

61. HMR_2572, EC 1.13.11.34
   15(R)-HEPE + O2 -> 5(S),6(S)-epoxy-15(R)-HEPE + H2O  (endoplasmic reticulum)
   Genes: alox5a or LOC106613187
   Evidence: PMID 11034610

62. HMR_2573, EC 3.3.2.9, 3.3.2.10
   5(S),6(S)-epoxy-15(R)-HEPE + H2O -> 15-epi-lipoxin A5  (endoplasmic reticulum)
   Genes: LOC106611412 or ephx2 or ephx5
   Evidence: PMID 11034610

63. HMR_2574, EC 3.3.2.9, 3.3.2.10
   5(S),6(S)-epoxy-15(R)-HEPE + H2O -> 15-epi-lipoxin B5  (endoplasmic reticulum)
   Genes: LOC106611412 or ephx2 or ephx5
   Evidence: PMID 11034610

64. HMR_2576, EC 1.14.99.1
   EPA + O2 -> 15(R)-HpEPE  (peroxisome)
   Genes: LOC106599098 or pgh1 or LOC100136456 or LOC106583970 or ptgs1 or ptgs2b
   Evidence: PMID 11034610

65. HMR_2577
   15(R)-HEPE + H2O <-> 15(R)-HpEPE + 2 H+  (peroxisome)

66. HMR_2578, EC 1.13.11.34
   15(R)-HEPE + O2 -> 5(S),6(S)-epoxy-15(R)-HEPE + H2O  (peroxisome)
   Genes: alox5a or LOC106613187

67. HMR_2579, EC 3.3.2.9, 3.3.2.10
   5(S),6(S)-epoxy-15(R)-HEPE + H2O -> 15-epi-lipoxin A5  (peroxisome)
   Genes: LOC106611412 or ephx2 or ephx5
   Evidence: PMID 11034610

68. HMR_2580, EC 3.3.2.9, 3.3.2.10
   5(S),6(S)-epoxy-15(R)-HEPE + H2O -> 15-epi-lipoxin B5  (peroxisome)
   Genes: LOC106611412 or ephx2 or ephx5
   Evidence: PMID 11034610

69. Prostaglandin-Endoperoxide Synthase (HMR_2581), EC 1.14.99.1
   EPA + H+ + NADPH + 2 O2 -> H2O + NADP+ + PGH3  (cytosol)
   Genes: LOC106599098 or tbcb or pgh1 or LOC100136456 or LOC106583970 or ptgs1 or ptgs2b

70. HMR_2583, EC 5.3.99.3
   PGH3 <-> prostaglandin E3  (cytosol)
   Genes: ENSSSAG00000032722 or LOC106572696 or ENSSSAG00000046168 or ptges or ENSSSAG00000065000 or LOC106570430 or LOC106566721 or ENSSSAG00000071213 or LOC106579969 or LOC106567008
   Evidence: PMID 12234478

71. HMR_2582, EC 1.14.99.1
   EPA + H+ + NADPH + 2 O2 -> H2O + NADP+ + PGH3  (nucleus)
   Genes: LOC106599098 or tbcb or pgh1 or LOC100136456 or LOC106583970 or ptgs1 or ptgs2b

72. HMR_2584, EC 5.3.99.3
   PGH3 <-> prostaglandin E3  (nucleus)
   Genes: ENSSSAG00000032722 or LOC106572696 or ENSSSAG00000046168 or ptges or ENSSSAG00000065000 or LOC106570430 or LOC106566721 or ENSSSAG00000071213 or LOC106579969 or LOC106567008
   Evidence: PMID 12234478

73. HMR_2586, EC 1.13.11.34
   (18R)-HEPE + O2 -> 5,6-epoxy,(18R)-HEPE + H2O  (cytosol)
   Genes: alox5a or LOC106613187

74. HMR_2587
   5,12,18R-TriHEPE <-> 5,6-epoxy,(18R)-HEPE + H2O  (cytosol)
   Evidence: PMID 11034610

75. HMR_2588, EC 1.13.11.34
   (18R)-hydroxy-(5Z,8Z,11Z,14Z,16E)-eicosapentaenoic acid + O2 <-> 5,6-epoxy,(18R)-HEPE + H2O  (cytosol)
   Genes: alox5a or LOC106613187
   Evidence: PMID 11034610

Genes: fadsd6, d6fadc, fadsd5, ENSSSAG00000073267, ENSSSAG00000002910, elovl1b, elvol5a, elovl4, ENSSSAG00000024077, ENSSSAG00000030785, LOC106571348, ENSSSAG00000049750, ENSSSAG00000054619, LOC106589262, ENSSSAG00000062789, ENSSSAG00000071882, LOC106580590, LOC106611586, elovl6, elov7, LOC106599266, LOC106569200, elovl2, elovl5, ENSSSAG00000009782, hsd17b12b, LOC106562710, hsd17b12a, hacd3, LOC106562668, LOC106612309, hacd4, phs1, LOC106578705, LOC106590135, hacd2, ENSSSAG00000000635, LOC106595986, ENSSSAG00000039321, LOC100380782, acox3, LOC106611334, LOC106603767, ENSSSAG00000052819, ehhadh, eci2, LOC106590083, LOC106606271, ENSSSAG00000044969, ENSSSAG00000045640, hsd17b4, ENSSSAG00000078154, myo5b, LOC106568167, alox5a, LOC106613187, ENSSSAG00000003984, cbr1, LOC106563954, ENSSSAG00000008346, zgc:101858, ENSSSAG00000014680, LOC106601273, si:dkey-12e7.4, dhrs4, ENSSSAG00000045054, zgc:65997, ENSSSAG00000059598, zgc:110339, ENSSSAG00000063764, zgc:158868, zgc:113054, ENSSSAG00000077830, LOC106582779, lkha4, LOC106576033, ENSSSAG00000073499, LOC106592262, LOC106605105, LOC106577419, cyp4t8, ggt7, ENSSSAG00000006381, LOC106565945, ENSSSAG00000006523, ggt1b, ggt5b, ggt5a, LOC106596834, LOC106568231, LOC106568230, LOC106585501, LOC106599098, pgh1, LOC100136456, LOC106583970, ptgs1, ptgs2b, LOC106611412, ephx2, ephx5, tbcb, ENSSSAG00000032722, LOC106572696, ENSSSAG00000046168, ptges, ENSSSAG00000065000, LOC106570430, LOC106566721, ENSSSAG00000071213, LOC106579969, LOC106567008